Lipopolysaccharide Biosynthesis / Recycling in Arenimonas composti TR7 09 DSM 18010
Subsystem of EMBL GEMs Arenimonas composti TR7 09 DSM 18010, a genome-scale metabolic model of Arenimonas composti TR7 09 DSM 18010. It holds 25 reactions and 15 genes.
The model file names no subsystems; reactions are grouped by the subsystem or pathway that their identifiers have in BiGG, VMH, KEGG or MetaCyc, so a group may be only a fragment of its pathway.

1. 3-deoxy -D-manno-octulosonic -acid 8-phosphate synthase (KDOPS), EC 2.5.1.55
   D-Arabinose 5-phosphate + H2O + Phosphoenolpyruvate => 3-Deoxy-D-manno-octulosonate 8-phosphate + Phosphate  (cytosol)
   Genes: WP_026817824.1

2. 3-deoxy-manno-octulosonate-8-phosphatase (KDOPP), EC 3.1.3.45
   H2O + 3-Deoxy-D-manno-octulosonate 8-phosphate => 3-Deoxy-D-manno-2-octulosonate + Phosphate  (cytosol)
   Genes: WP_026816590.1

3. 3-deoxy-manno-octulosonate cytidylyltransferase (KDOCT2), EC 2.7.7.38
   CTP + 3-Deoxy-D-manno-2-octulosonate => CMP-3-deoxy-D-manno-octulosonate + Diphosphate  (cytosol)
   Genes: WP_026816051.1

4. 3-deoxy-D-manno-octulosonic acid transferase (MOAT), EC 2.4.99.12
   CMP-3-deoxy-D-manno-octulosonate + 2,3,2'3'-Tetrakis(beta-hydroxymyristoyl)-D-glucosaminyl-1,6-beta-D-glucosamine 1,4'-bisphosphate => CMP + H+ + KDO-lipid IV(A)  (cytosol)
   Genes: WP_051239983.1

5. 3-deoxy-D-manno-octulosonic acid transferase (MOAT2), EC 2.4.99.13
   CMP-3-deoxy-D-manno-octulosonate + KDO-lipid IV(A) => CMP + H+ + KDO(2)-lipid IV(A)  (cytosol)
   Genes: WP_051239983.1

6. Endotoxin Synthesis (lauroyl transferase) (EDTXS1), EC 2.3.1.241
   Dodecanoyl-ACP (n-C12:0ACP) + KDO(2)-lipid IV(A) => Acyl carrier protein + KDO(2)-lipid IV(A) with laurate  (cytosol)
   Genes: WP_026817364.1

7. UDP-N-acetylglucosamine acyltransferase (UAGAAT), EC 2.3.1.129
   (R)-3-Hydroxytetradecanoyl-[acyl-carrier protein] + UDP-N-acetyl-D-glucosamine <=> Acyl carrier protein + UDP-3-O-(3-hydroxytetradecanoyl)-N-acetylglucosamine  (cytosol)
   Genes: WP_026815670.1 or (WP_026815670.1 and WP_026817670.1)

8. UDP-3-O-acetylglucosamine deacetylase (UHGADA), EC 3.5.1.108
   H2O + UDP-3-O-(3-hydroxytetradecanoyl)-N-acetylglucosamine => Acetate + UDP-3-O-(3-hydroxytetradecanoyl)-D-glucosamine  (cytosol)
   Genes: WP_026816522.1

9. UDP-3-O-(3-hydroxymyristoyl)glucosamine acyltransferase (U23GAAT), EC 2.3.1.191
   (R)-3-Hydroxytetradecanoyl-[acyl-carrier protein] + UDP-3-O-(3-hydroxytetradecanoyl)-D-glucosamine => Acyl carrier protein + H+ + UDP-2,3-bis(3-hydroxytetradecanoyl)glucosamine  (cytosol)
   Genes: WP_026815672.1

10. Lipid A disaccaride synthase (LPADSS), EC 2.4.1.182
   2,3-Bis(3-hydroxytetradecanoyl)-beta-D-glucosaminyl 1-phosphate + UDP-2,3-bis(3-hydroxytetradecanoyl)glucosamine => H+ + Lipid A Disaccharide + UDP  (cytosol)
   Genes: WP_081683208.1

11. Tetraacyldisaccharide 4'kinase (TDSK), EC 2.7.1.130
   ATP + Lipid A Disaccharide => ADP + H+ + 2,3,2'3'-Tetrakis(beta-hydroxymyristoyl)-D-glucosaminyl-1,6-beta-D-glucosamine 1,4'-bisphosphate  (cytosol)
   Genes: WP_051239400.1

12. UDP-sugar hydrolase (USHD), EC 3.6.1.54
   H2O + UDP-2,3-bis(3-hydroxytetradecanoyl)glucosamine => 2 H+ + 2,3-Bis(3-hydroxytetradecanoyl)-beta-D-glucosaminyl 1-phosphate + UMP  (cytosol)
   Genes: WP_026817875.1

13. Endotoxin Synthesis (myristoyl transferase) (EDTXS2), EC 2.3.1.243
   KDO(2)-lipid IV(A) with laurate + Myristoyl-ACP (n-C14:0ACP) => Acyl carrier protein + KDO(2)-lipid (A)  (cytosol)

14. Lipid A transport via ABC system (periplasm) (LIPAabcpp)
   ATP [cytosol] + H2O [cytosol] + KDO(2)-lipid (A) [cytosol] => ADP [cytosol] + H+ [cytosol] + Phosphate [cytosol] + KDO(2)-lipid (A) [periplasm]
   Genes: WP_026815865.1 or WP_026816049.1

15. Phosphoethanolamine transferase (c-C16:1) (PETNT161pp)
   KDO(2)-lipid (A) + Phosphatidylethanolamine (dihexadec-9enoyl, n-C16:1) => 1,2-Diacyl-sn-glycerol (dihexadec-9-enoyl, n-C16:1) + Phosphoethanolamine KDO(2)-lipid (A)  (periplasm)
   Genes: WP_026817275.1

16. Phosphoethanolamine lipid A transport via vector (periplasm to extracellular) (ENLIPAtex)
   Phosphoethanolamine KDO(2)-lipid (A) [periplasm] => Phosphoethanolamine KDO(2)-lipid (A) [extracellular space]

17. Phosphoethanolamine transferase (c-C16:1) (PETNT181pp)
   KDO(2)-lipid (A) + Phosphatidylethanolamine (dioctadec-11-enoyl, n-C18:1) => 1,2-Diacyl-sn-glycerol (dioctadec-11-enoyl, n-C18:1) + Phosphoethanolamine KDO(2)-lipid (A)  (periplasm)
   Genes: WP_026817275.1

18. Endotoxin Synthesis (palmitoleoyl ACP) (EDTXS3)
   Cis-hexadec-9-enoyl-[acyl-carrier protein] (n-C16:1) + KDO(2)-lipid IV(A) => Acyl carrier protein + KDO(2)-lipid IV(A) with palmitoleoyl  (cytosol)
   Genes: WP_026817364.1

19. Endotoxin Synthesis (myristoyl transferase) (EDTXS4)
   KDO(2)-lipid IV(A) with palmitoleoyl + Myristoyl-ACP (n-C14:0ACP) => Acyl carrier protein + Cold adapted KDO(2)-lipid (A)  (cytosol)

20. Lipid (cold) A transport via ABC system (periplasm) (LIPACabcpp)
   ATP [cytosol] + H2O [cytosol] + Cold adapted KDO(2)-lipid (A) [cytosol] => ADP [cytosol] + H+ [cytosol] + Phosphate [cytosol] + Cold adapted KDO(2)-lipid (A) [periplasm]
   Genes: WP_026816049.1

21. Cold lipid A transport via vector (periplasm to extracellular) (CLIPAtex)
   Cold adapted KDO(2)-lipid (A) [periplasm] => Cold adapted KDO(2)-lipid (A) [extracellular space]

22. Galactosyltransferase LPS O antigen biosynthesis (OGLT)
   Undecaprenyl phosphate + UDPgalactose => UMP + Undecaprenyl-diphosphate-galactose  (cytosol)

23. Rhamnosyl transferase LPS O antigen biosynthesis (ORLT)
   DTDP-L-rhamnose + Undecaprenyl-diphosphate-galactose => DTDP + H+ + Undecaprenyl-diphosphate-galactose-rhamnose  (cytosol)

24. Mannosyl transferase LPS O antigen biosynthesis (OMLT)
   GDP-D-mannose + Undecaprenyl-diphosphate-galactose-rhamnose => GDP + H+ + Undecaprenyl-diphosphate-galactose-rhamnose-mannose  (cytosol)

25. Abequosyl transferase LPS O antigen biosynthesis (OALT)
   Undecaprenyl-diphosphate-galactose-rhamnose-mannose + CDP-abequose => CDP + H+ + Undecaprenyl diphosphate galactose-rhamnose-mannose-abequose  (cytosol)

Genes: WP_026817364.1, WP_026816051.1, WP_026816590.1, WP_026817824.1, WP_026815865.1, WP_026816049.1, WP_081683208.1, WP_051239983.1, WP_026817275.1, WP_051239400.1, WP_026815672.1, WP_026815670.1, WP_026817670.1, WP_026816522.1, WP_026817875.1